Organism: Panicum hallii
Source: MapMan bin assignment (PLAZA 5.0)

Genes assigned to this bin (2):
- Pahal.3G314400
- Pahal.5G392000

MapMan bin: Lipid metabolism > lipid degradation > phospholipase activities > phospholipase D activities > phospholipase D (PLD-zeta)
Identifier: 5.7.2.4.5
Parent bin: Lipid metabolism > lipid degradation > phospholipase activities > phospholipase D activities
